ABC transporters - Bombella sp. ESL0368
KEGG pathway bob02010
Organism: Bombella sp. ESL0368 (Prokaryotes > Bacteria > Alphaproteobacteria > Bombella)
The steps and any description are KEGG's general ones. This genome's genes are matched to them by orthology.
Class: Environmental Information Processing > Membrane transport

Interactions and regulation (reference wiring, genes placed by orthology):
* Orthophosphate is linked to the complex of pstB + pstA + pstC + pstS (relation type not given).
* Capsular polysaccharide is linked to the complex of GN304_04335 [kpsM] + GN304_04340 [kpsT] + GN304_04330 [kpsE] (relation type not given).
* Lipoprotein is linked to the complex of GN304_05320 [lolD] + GN304_05325 [lolC_E_F] (relation type not given).
* Lipopolysaccharide is linked to the complex of lptB + lptG/GN304_04740 [lptG] + GN304_06335 [lptF]/GN304_04735 [lptF] (relation type not given).
* Heme is linked to the complex of ccmB + GN304_02395 [ccmC] (relation type not given).
* Betaine/Choline/L-Proline is linked to GN304_04795 [proX] (relation type not given).
* D-Methionine is linked to the complex of GN304_01120 [metN] + GN304_01115 [metI] + GN304_01125 [metQ] (relation type not given).
* Phospholipid is linked to the complex of GN304_08420 [mlaF]/GN304_00170 [mlaF]/GN304_04825 [mlaF] + GN304_08415 [mlaE]/GN304_00175 [mlaE]/GN304_04830 [mlaE] + GN304_06925 [mlaC]/GN304_07450 [mlaC] + mlaD group (mlaD, GN304_05165 [mlaD], GN304_04820 [mlaD], GN304_00165 [mlaD]) (relation type not given).

Genes:
* GN304_04795: hypothetical protein [K02002]
* GN304_06925: ABC transporter substrate-binding protein [K07323]
* GN304_07450: hypothetical protein [K07323]
* GN304_05165: MCE family protein [K02067]
* mlaD (GN304_00220): outer membrane lipid asymmetry maintenance protein MlaD [K02067]
* GN304_04820: MCE family protein [K02067]
* GN304_00165: MCE family protein [K02067]
* GN304_08415: MlaE family lipid ABC transporter permease subunit [K02066]
* GN304_00175: ABC transporter permease [K02066]
* GN304_04830: ABC transporter permease [K02066]
* GN304_08420: ATP-binding cassette domain-containing protein [K02065]
* GN304_00170: ATP-binding cassette domain-containing protein [K02065]
* GN304_04825: ABC transporter ATP-binding protein [K02065]
* pstS (GN304_08390): phosphate ABC transporter substrate-binding protein PstS [K02040]
* pstC (GN304_00470): phosphate ABC transporter permease subunit PstC [K02037]
* pstA (GN304_00475): phosphate ABC transporter permease PstA [K02038]
* pstB (GN304_00480): phosphate ABC transporter ATP-binding protein PstB [K02036; EC 7.3.2.1]
* GN304_01125: metal ABC transporter substrate-binding protein [K02073]
* GN304_01115: ABC transporter permease subunit [K02072]
* GN304_01120: ATP-binding cassette domain-containing protein [K02071]
* GN304_04330: capsule biosynthesis protein [K10107]
* GN304_04335: capsule biosynthesis protein [K09688]
* GN304_04340: ATP-binding cassette domain-containing protein [K09689; EC 7.6.2.12]
* GN304_05325: lipoprotein-releasing ABC transporter permease subunit [K09808]
* GN304_05320: ATP-binding cassette domain-containing protein [K09810; EC 7.6.2.-]
* ccmD (GN304_02390): heme exporter protein CcmD [K02196]
* GN304_02395: heme ABC transporter permease [K02195]
* ccmB (GN304_02105): heme exporter protein CcmB [K02194]
* GN304_06335: LptF/LptG family permease [K07091]
* GN304_04735: LptF/LptG family permease [K07091]
* lptG (GN304_06340): LPS export ABC transporter permease LptG [K11720]
* GN304_04740: LptF/LptG family permease [K11720]
* lptB (GN304_03350): LPS export ABC transporter ATP-binding protein [K06861; EC 7.5.2.5]
* GN304_06220: hypothetical protein [K09811]
* GN304_06215: ATP-binding cassette domain-containing protein [K09812]
* GN304_06445: ATP-binding cassette domain-containing protein [K11085; EC 7.5.2.6]
* GN304_00425: ATP-binding cassette domain-containing protein [K11004]
* GN304_08740: ATP-binding cassette domain-containing protein [K13409]
* cydC (GN304_04545): thiol reductant ABC exporter subunit CydC [K16012]
* cydD (GN304_04540): thiol reductant ABC exporter subunit CydD [K16013]
